Limosilactobacillus sp. WILCCON 0051
====================================

Carbohydrate-active enzymes of this genome, by CAZy family (locus or protein name [GenBank protein]).
Taxonomy ID: 3142934
Lineage: cellular organisms; Bacteria; Bacillati; Bacillota; Bacilli; Lactobacillales; Lactobacillaceae; Limosilactobacillus; unclassified Limosilactobacillus
Glycoside Hydrolases (GH) in 27 proteins; GlycosylTransferases (GT) in 36 proteins; Carbohydrate-Binding Modules (CBM) in 12 proteins

GH1 (2): ABC765_05430 [XBG96528.1]; ABC765_05405 [XBG96594.1]
GH2 (1): ABC765_01195 [XBG95767.1]
GH3 (1): ABC765_02095 [XBG95938.1]
GH8 (1): ABC765_04785 [XBG96404.1]
GH13 (1): ABC765_10880 (GtfA) [XBG95533.1]
GH25 (1): ABC765_08340 [XBG95064.1]
GH32 (1): ABC765_10010 [XBG95361.1]
GH36 (1): ABC765_10745 [XBG95506.1]
GH39 (1): ABC765_10330 [XBG95423.1]
GH42 (2): ABC765_01895 [XBG95901.1]; ABC765_02105 [XBG95940.1]
GH43 (1): ABC765_02145 [XBG95948.1]
GH43+CBM91 (2): ABC765_00760 [XBG95694.1]; ABC765_10320 [XBG95421.1]
GH51 (1): ABC765_07240 [XBG94870.1]
GH65 (1): ABC765_06915 [XBG94808.1]
GH73 (4): ABC765_06495 [XBG94730.1]; ABC765_09460 [XBG95263.1]; ABC765_08940 [XBG95177.1]; ABC765_08290 [XBG95054.1]
GH73+CBM50+CBM50+CBM50+CBM50 (1): ABC765_10890 [XBG95535.1]
GH120 (1): ABC765_02070 [XBG95933.1]
GHnc (1): ABC765_08400 [XBG95075.1]
GT2 (8): ABC765_03645 [XBG96193.1]; ABC765_04780 [XBG96403.1]; ABC765_00435 [XBG95639.1]; ABC765_05745 [XBG94585.1]; ABC765_00420 [XBG95636.1]; ABC765_08880 [XBG95166.1]; ABC765_05980 [XBG94629.1]; ABC765_08925 [XBG95175.1]
GT4 (9): ABC765_07065 (GtfA) [XBG94837.1]; ABC765_08955 [XBG95180.1]; ABC765_09210 [XBG95216.1]; ABC765_00220 [XBG95598.1]; ABC765_00455 [XBG95643.1]; ABC765_08265 (GtfA) [XBG95049.1]; ABC765_06715 [XBG94773.1]; ABC765_00225 (Asp1) [XBG95599.1]; ABC765_09215 [XBG95217.1]
GT5 (1): ABC765_06740 (GlgA) [XBG94778.1]
GT8 (5): ABC765_07060 (GtfB) [XBG94836.1]; ABC765_06670 [XBG94764.1]; ABC765_08260 (GtfB) [XBG95048.1]; ABC765_07715 [XBG94952.1]; ABC765_07720 [XBG94953.1]
GT28 (1): ABC765_03090 (MurG) [XBG96102.1]
GT32 (1): ABC765_00425 [XBG95637.1]
GT35 (1): ABC765_06735 [XBG94777.1]
GT51 (2): ABC765_08120 [XBG95027.1]; ABC765_06780 [XBG94784.1]
GT111 (2): ABC765_08990 [XBG95187.1]; ABC765_08975 [XBG95184.1]
GT113 (1): ABC765_07095 [XBG94843.1]
GT119 (2): ABC765_02430 [XBG96002.1]; ABC765_03240 [XBG96132.1]
GT125 (1): ABC765_08985 [XBG95186.1]
GTnc (2): ABC765_08970 [XBG95183.1]; ABC765_00445 [XBG95641.1]
CBM34+GH13 (2): ABC765_06730 [XBG94776.1]; ABC765_00740 [XBG95691.1]
CBM48+GH13 (1): ABC765_06755 (GlgB) [XBG94780.1]
CBM50 (5): ABC765_01955 [XBG96562.1]; ABC765_08755 [XBG95143.1]; ABC765_08775 [XBG95147.1]; ABC765_10380 [XBG95433.1]; ABC765_04420 [XBG96334.1]
CBM50+CBM50 (1): ABC765_03195 [XBG96123.1]